D-Glutamine and D-glutamate metabolism in unclassified Holdemanella (metagenomic species pangenome msp_0981)
Subsystem of Gut microbiome atlas model msp_0981, a genome-scale metabolic model of unclassified Holdemanella (metagenomic species pangenome msp_0981). It holds 3 reactions.
The model file names no subsystems; reactions are grouped by the subsystem or pathway that their identifiers have in BiGG, VMH, KEGG or MetaCyc, so a group may be only a fragment of its pathway.

- L-Glutamate <=> D-Glutamate in the cytosol. L-Glutamate racemase (EC 5.1.1.3), no gene assigned.
- ATP + D-Glutamate + UDP-N-acetylmuramoyl-L-alanine => ADP + Phosphate + H+ + UDP-N-acetylmuramoyl-L-alanyl-D-glutamate in the cytosol. UDP-N-acetylmuramoyl-L-alanine:D-glutamate ligase(ADP-forming) (EC 6.3.2.9), no gene assigned.
- ATP + L-Alanine + UDP-MurNAc => ADP + Phosphate + H+ + UDP-N-acetylmuramoyl-L-alanine in the cytosol. UDP-N-acetylmuramate:L-alanine ligase (ADP-forming) (EC 6.3.2.8), no gene assigned.